L-leucine biosynthesis in Lomentospora prolificans

Class: Amino-acid biosynthesis. Proteins placed by automatic annotation (unreviewed entries).

Sub-pathway: L-leucine from 3-methyl-2-oxobutanoate
Step 2 of 4: 3-isopropylmalate dehydratase (EC 4.2.1.33). Genes: jhhlp_003431 (A0A2N3N8X6)
  (2R,3S)-3-isopropylmalate = (2S)-2-isopropylmalate [RHEA:32287]
Step 3 of 4: 3-isopropylmalate dehydrogenase (EC 1.1.1.85). Genes: jhhlp_001191 (A0A2N3NHK6)
  (2R,3S)-3-isopropylmalate + NAD(+) = 4-methyl-2-oxopentanoate + CO2 + NADH [RHEA:32271]
